# Basal transcription factors - Erigeron canadensis (horseweed)
KEGG pathway ecad03022
Organism: Erigeron canadensis (horseweed) (Eukaryotes > Plants > Eudicots > Daisy family)
Projected from a reference pathway through KEGG orthologs, so not all of it need apply to this organism.
Class: Genetic Information Processing > Transcription

Genes:
  122582262: transcription initiation factor IIA large subunit [K03122]
  122607829: uncharacterized protein LOC122607829 [K03122]
  122579412: transcription initiation factor IIA subunit 2-like [K03123]
  122600467: transcription initiation factor IIA subunit 2 [K03123]
  122581602: transcription initiation factor IIB-2 [K03124]
  122587495: plant-specific TFIIB-related protein 1 [K03124]
  122592344: transcription initiation factor IIB-2-like [K03124]
  122580234: TATA-box-binding protein-like isoform X1 [K03120]
  122591350: TATA-box-binding protein-like [K03120]
  122599993: TATA-box-binding protein [K03120]
  122605390: TATA box-binding protein-like 2 isoform X1 [K03120]
  122609690: transcription initiation factor TFIID subunit 1 isoform X1 [K03125; EC 2.3.1.48, 2.7.11.1]
  122611074: transcription initiation factor TFIID subunit 2 isoform X1 [K03128]
  122581735: transcription initiation factor TFIID subunit 7-like [K03132]
  122585330: transcription initiation factor TFIID subunit 7-like [K03132]
  122579486: transcription initiation factor TFIID subunit 8-like [K14649]
  122580522: transcription initiation factor TFIID subunit 8-like [K14649]
  122584715: transcription initiation factor TFIID subunit 8-like [K14649]
  122588870: transcription initiation factor TFIID subunit 8-like [K14649]
  122602848: transcription initiation factor TFIID subunit 3-like [K14649]
  122605066: transcription initiation factor TFIID subunit 10 [K03134]
  122600974: transcription initiation factor TFIID subunit 5 [K03130]
  122588603: transcription initiation factor TFIID subunit 4b-like isoform X1 [K03129]
  122606983: transcription initiation factor TFIID subunit 12 [K03126]
  122608640: transcription initiation factor TFIID subunit 12b isoform X1 [K03126]
  122594223: transcription initiation factor TFIID subunit 6-like [K03131]
  122597799: transcription initiation factor TFIID subunit 6-like isoform X1 [K03131]
  122587463: transcription initiation factor TFIID subunit 9-like [K03133]
  122588844: transcription initiation factor TFIID subunit 9-like [K03133]
  122597832: transcription initiation factor TFIID subunit 11-like [K03135]
  122600308: transcription initiation factor TFIID subunit 11-like [K03135]
  122581175: transcription initiation factor TFIID subunit 13 [K03127]
  122596510: general transcription factor IIE subunit 1 [K03136]
  122584998: uncharacterized protein LOC122584998 [K03137]
  122585549: general transcription factor IIE subunit 2-like [K03137]
  122592454: general transcription factor IIE subunit 2 [K03137]
  122604323: transcription initiation factor IIF subunit alpha [K03138]
  122585542: general transcription factor IIF subunit 2-like [K03139; EC 5.6.2.-]
  122607121: transcription initiation factor IIF subunit beta-like [K03139; EC 5.6.2.-]
  122579807: general transcription and DNA repair factor IIH subunit TFB1-1 [K03141]
  122581068: general transcription factor IIH subunit 2 [K03142]
  122579021: general transcription and DNA repair factor IIH subunit TFB4 isoform X1 [K03143]
  122597947: general transcription and DNA repair factor IIH subunit TFB2 isoform X1 [K03144]
  122578181: general transcription and DNA repair factor IIH helicase subunit XPB1-like [K10843; EC 5.6.2.4]
  122611002: general transcription and DNA repair factor IIH helicase subunit XPB1-like [K10843; EC 5.6.2.4]
  122608053: general transcription and DNA repair factor IIH helicase subunit XPD [K10844; EC 5.6.2.3]
  122598092: general transcription and DNA repair factor IIH subunit TFB5-like [K10845]
  122607982: cyclin-dependent kinase D-3-like [K02202; EC 2.7.11.22, 2.7.11.23]
  122600671: uncharacterized protein LOC122600671 [K10842]
  122593264: cyclin-H1-1 [K06634]

Related pathways:
  RNA polymerase; Nucleotide excision repair
